Lipoic acid metabolism - Paenibacillus tritici
KEGG pathway ptri00785
Organism: Paenibacillus tritici (Prokaryotes > Bacteria > Bacilli > Paenibacillus)
The steps and any description are KEGG's general ones. This genome's genes are matched to them by orthology.
Class: Metabolism > Metabolism of cofactors and vitamins

[Pyruvate oxidation, pyruvate => acetyl-CoA (module M00307, complete in this genome)]
1. Pyruvate + Thiamin diphosphate => 2-(alpha-Hydroxyethyl)thiamine diphosphate. Pyruvate + Thiamin diphosphate <=> 2-(alpha-Hydroxyethyl)thiamine diphosphate + CO2 (R00014, EC 1.2.4.1). Catalysed by pyruvate dehydrogenase E1 component subunit alpha: pdhA (KDC22_18465); pyruvate dehydrogenase E1 component subunit beta: KDC22_18460.
2. 2-(alpha-Hydroxyethyl)thiamine diphosphate + Enzyme N6-(lipoyl)lysine <=> [Dihydrolipoyllysine-residue acetyltransferase] S-acetyldihydrolipoyllysine + Thiamin diphosphate (R03270, EC 1.2.4.1). Catalysed by pyruvate dehydrogenase E1 component subunit alpha: pdhA; pyruvate dehydrogenase E1 component subunit beta: KDC22_18460.
3. [Dihydrolipoyllysine-residue acetyltransferase] S-acetyldihydrolipoyllysine => Acetyl-CoA + Enzyme N6-(dihydrolipoyl)lysine. Acetyl-CoA + Enzyme N6-(dihydrolipoyl)lysine <=> CoA + [Dihydrolipoyllysine-residue acetyltransferase] S-acetyldihydrolipoyllysine (R02569, EC 2.3.1.12). Catalysed by pyruvate dehydrogenase E2 component (dihydrolipoyllysine-residue acetyltransferase): KDC22_18455.
- Alternative to steps 1-3: Pyruvate => Acetyl-CoA. Pyruvate + CoA + NAD+ <=> Acetyl-CoA + CO2 + NADH + H+ (R00209, EC 1.2.1.104). Catalysed by pyruvate dehydrogenase E1 component subunit alpha: pdhA; pyruvate dehydrogenase E1 component subunit beta: KDC22_18460; dihydrolipoyl dehydrogenase: lpdA (KDC22_18450), lpdA (KDC22_21540), lpdA (KDC22_24205); pyruvate dehydrogenase E2 component (dihydrolipoyllysine-residue acetyltransferase): KDC22_18455. Alternatively: 2 Reduced ferredoxin + Acetyl-CoA + CO2 + 2 H+ <=> 2 Oxidized ferredoxin + Pyruvate + CoA (R01196, EC 1.2.7.1). Catalysed by pyruvate ferredoxin oxidoreductase alpha subunit: KDC22_18855; pyruvate ferredoxin oxidoreductase gamma subunit: KDC22_18860.
4. Enzyme N6-(dihydrolipoyl)lysine <=> Enzyme N6-(lipoyl)lysine. Enzyme N6-(dihydrolipoyl)lysine + NAD+ <=> Enzyme N6-(lipoyl)lysine + NADH + H+ (R07618, EC 1.8.1.4). Catalysed by dihydrolipoyl dehydrogenase: lpdA.

[Lipoic acid biosynthesis, plants and bacteria, octanoyl-ACP => dihydrolipoyl-E2/H (module M00881, complete in this genome)]
1. Octanoyl-[acp] => [Lipoyl-carrier protein E2]-N6-octanoyl-L-lysine. Octanoyl-[acp] + Lipoyl-carrier protein E2 <=> [Lipoyl-carrier protein E2]-N6-octanoyl-L-lysine + Acyl-carrier protein (R12427, EC 2.3.1.181). Catalysed by lipoyl(octanoyl) transferase: lipB (KDC22_21520).
2. [Lipoyl-carrier protein E2]-N6-octanoyl-L-lysine => Enzyme N6-(dihydrolipoyl)lysine. [Lipoyl-carrier protein E2]-N6-octanoyl-L-lysine + [Fe-S] cluster scaffold protein carrying a [4Fe-4S]2+ cluster + 2 S-Adenosyl-L-methionine + 2 Reduced [2Fe-2S] ferredoxin + 8 H+ <=> Enzyme N6-(dihydrolipoyl)lysine + [Fe-S] cluster scaffold protein + 2 Hydrogen sulfide + 4 Fe2+ + 2 L-Methionine + 2 5'-Deoxyadenosine + 2 Oxidized [2Fe-2S] ferredoxin (R12423, EC 2.8.1.8). Catalysed by lipoyl synthase: lipA (KDC22_27770).
3. From the substrate of step 1: Octanoyl-[acp] => [Glycine cleavage system H]-N6-octanoyl-L-lysine. Octanoyl-[acp] + Glycine cleavage system H <=> [Glycine cleavage system H]-N6-octanoyl-L-lysine + Acyl-carrier protein (R12428, EC 2.3.1.181). Catalysed by lipoyl(octanoyl) transferase: lipB.
4. [Glycine cleavage system H]-N6-octanoyl-L-lysine => Dihydrolipoylprotein. [Glycine cleavage system H]-N6-octanoyl-L-lysine + [Fe-S] cluster scaffold protein carrying a [4Fe-4S]2+ cluster + 2 S-Adenosyl-L-methionine + 2 Reduced [2Fe-2S] ferredoxin + 8 H+ <=> Dihydrolipoylprotein + [Fe-S] cluster scaffold protein + 2 Hydrogen sulfide + 4 Fe2+ + 2 L-Methionine + 2 5'-Deoxyadenosine + 2 Oxidized [2Fe-2S] ferredoxin (R12424, EC 2.8.1.8). Catalysed by lipoyl synthase: lipA.

[Glycine cleavage system (module M00621, complete in this genome)]
1. Glycine + Lipoylprotein <=> [Protein]-S8-aminomethyldihydrolipoyllysine + CO2 (R03425, EC 1.4.4.2). Catalysed by glycine cleavage system P protein (glycine dehydrogenase) subunit 1: gcvPA (KDC22_30205); glycine cleavage system P protein (glycine dehydrogenase) subunit 2: gcvPB (KDC22_30210).
2. [Protein]-S8-aminomethyldihydrolipoyllysine + Tetrahydrofolate <=> Dihydrolipoylprotein + 5,10-Methylenetetrahydrofolate + Ammonia (R04125, EC 2.1.2.10). Catalysed by glycine cleavage system T protein (aminomethyltransferase): gcvT (KDC22_30200).
3. Dihydrolipoylprotein <=> Lipoylprotein. Dihydrolipoylprotein + NAD+ <=> Lipoylprotein + NADH + H+ (R03815, EC 1.8.1.4). Catalysed by dihydrolipoyl dehydrogenase: lpdA.
4. From the substrate of step 2: Glycine + Tetrahydrofolate => Ammonia + 5,10-Methylenetetrahydrofolate. Glycine + Tetrahydrofolate + NAD+ <=> 5,10-Methylenetetrahydrofolate + Ammonia + CO2 + NADH + H+ (R01221, EC 1.4.1.27). Catalysed by glycine cleavage system P protein (glycine dehydrogenase) subunit 1: gcvPA; glycine cleavage system P protein (glycine dehydrogenase) subunit 2: gcvPB; dihydrolipoyl dehydrogenase: lpdA; glycine cleavage system T protein (aminomethyltransferase): gcvT; glycine cleavage system H protein: gcvH (KDC22_30195).

[Further reactions]
- Dihydrolipoylprotein => Enzyme N6-(dihydrolipoyl)lysine. Dihydrolipoylprotein + Lipoyl-carrier protein E2 <=> Glycine cleavage system H + Enzyme N6-(dihydrolipoyl)lysine (R12432, EC 2.3.1.204). Catalysed by lipoyl-[GcvH]:protein N-lipoyltransferase: KDC22_02790.
- Links Enzyme N6-(dihydrolipoyl)lysine + 2-Methylpropanoyl-CoA and [Dihydrolipoyllysine-residue (2-methylpropanoyl)transferase] S-(2-methylpropanoyl)dihydrolipoyllysine. 2-Methylpropanoyl-CoA + Enzyme N6-(dihydrolipoyl)lysine <=> CoA + [Dihydrolipoyllysine-residue (2-methylpropanoyl)transferase] S-(2-methylpropanoyl)dihydrolipoyllysine (R02662, EC 2.3.1.168). Catalysed by 2-oxoisovalerate dehydrogenase E2 component (dihydrolipoyl transacylase): KDC22_21525.
- Links Enzyme N6-(dihydrolipoyl)lysine + (S)-2-Methylbutanoyl-CoA and [Dihydrolipoyllysine-residue (2-methylpropanoyl)transferase] S-(2-methylbutanoyl)dihydrolipoyllysine. (S)-2-Methylbutanoyl-CoA + Enzyme N6-(dihydrolipoyl)lysine <=> CoA + [Dihydrolipoyllysine-residue (2-methylpropanoyl)transferase] S-(2-methylbutanoyl)dihydrolipoyllysine (R03174, EC 2.3.1.168). Catalysed by 2-oxoisovalerate dehydrogenase E2 component (dihydrolipoyl transacylase): KDC22_21525.
- Links Enzyme N6-(dihydrolipoyl)lysine + 3-Methylbutanoyl-CoA and [Dihydrolipoyllysine-residue (2-methylpropanoyl)transferase] S-(3-methylbutanoyl)dihydrolipoyllysine. 3-Methylbutanoyl-CoA + Enzyme N6-(dihydrolipoyl)lysine <=> CoA + [Dihydrolipoyllysine-residue (2-methylpropanoyl)transferase] S-(3-methylbutanoyl)dihydrolipoyllysine (R04097, EC 2.3.1.168). Catalysed by 2-oxoisovalerate dehydrogenase E2 component (dihydrolipoyl transacylase): KDC22_21525.
- 2-Oxoglutarate + Thiamin diphosphate => 3-Carboxy-1-hydroxypropyl-ThPP. 2-Oxoglutarate + Thiamin diphosphate <=> 3-Carboxy-1-hydroxypropyl-ThPP + CO2 (R00621, EC 1.2.4.2). Catalysed by 2-oxoglutarate dehydrogenase E1 component: KDC22_02010.
- 3-Carboxy-1-hydroxypropyl-ThPP + Enzyme N6-(lipoyl)lysine <=> [Dihydrolipoyllysine-residue succinyltransferase] S-succinyldihydrolipoyllysine + Thiamin diphosphate (R03316, EC 1.2.4.2). Catalysed by 2-oxoglutarate dehydrogenase E1 component: KDC22_02010.
- Links Thiamin diphosphate + 3-Methyl-2-oxobutanoic acid and 2-Methyl-1-hydroxypropyl-ThPP. 3-Methyl-2-oxobutanoic acid + Thiamin diphosphate <=> 2-Methyl-1-hydroxypropyl-ThPP + CO2 (R07599, EC 1.2.4.4). Catalysed by 2-oxoisovalerate dehydrogenase E1 component subunit alpha: KDC22_21535; 2-oxoisovalerate dehydrogenase E1 component subunit beta: KDC22_21530.
- Links 2-Methyl-1-hydroxypropyl-ThPP + Enzyme N6-(lipoyl)lysine and Thiamin diphosphate + [Dihydrolipoyllysine-residue (2-methylpropanoyl)transferase] S-(2-methylpropanoyl)dihydrolipoyllysine. 2-Methyl-1-hydroxypropyl-ThPP + Enzyme N6-(lipoyl)lysine <=> [Dihydrolipoyllysine-residue (2-methylpropanoyl)transferase] S-(2-methylpropanoyl)dihydrolipoyllysine + Thiamin diphosphate (R07600, EC 1.2.4.4). Catalysed by 2-oxoisovalerate dehydrogenase E1 component subunit alpha: KDC22_21535; 2-oxoisovalerate dehydrogenase E1 component subunit beta: KDC22_21530.
- Links Thiamin diphosphate + 4-Methyl-2-oxopentanoate and 3-Methyl-1-hydroxybutyl-ThPP. 4-Methyl-2-oxopentanoate + Thiamin diphosphate <=> 3-Methyl-1-hydroxybutyl-ThPP + CO2 (R07601, EC 1.2.4.4). Catalysed by 2-oxoisovalerate dehydrogenase E1 component subunit alpha: KDC22_21535; 2-oxoisovalerate dehydrogenase E1 component subunit beta: KDC22_21530.
- Links 3-Methyl-1-hydroxybutyl-ThPP + Enzyme N6-(lipoyl)lysine and Thiamin diphosphate + [Dihydrolipoyllysine-residue (2-methylpropanoyl)transferase] S-(3-methylbutanoyl)dihydrolipoyllysine. 3-Methyl-1-hydroxybutyl-ThPP + Enzyme N6-(lipoyl)lysine <=> [Dihydrolipoyllysine-residue (2-methylpropanoyl)transferase] S-(3-methylbutanoyl)dihydrolipoyllysine + Thiamin diphosphate (R07602, EC 1.2.4.4). Catalysed by 2-oxoisovalerate dehydrogenase E1 component subunit alpha: KDC22_21535; 2-oxoisovalerate dehydrogenase E1 component subunit beta: KDC22_21530.
- Links Thiamin diphosphate + (S)-3-Methyl-2-oxopentanoic acid and 2-Methyl-1-hydroxybutyl-ThPP. (S)-3-Methyl-2-oxopentanoic acid + Thiamin diphosphate <=> 2-Methyl-1-hydroxybutyl-ThPP + CO2 (R07603, EC 1.2.4.4). Catalysed by 2-oxoisovalerate dehydrogenase E1 component subunit alpha: KDC22_21535; 2-oxoisovalerate dehydrogenase E1 component subunit beta: KDC22_21530.
- Links 2-Methyl-1-hydroxybutyl-ThPP + Enzyme N6-(lipoyl)lysine and Thiamin diphosphate + [Dihydrolipoyllysine-residue (2-methylpropanoyl)transferase] S-(2-methylbutanoyl)dihydrolipoyllysine. 2-Methyl-1-hydroxybutyl-ThPP + Enzyme N6-(lipoyl)lysine <=> [Dihydrolipoyllysine-residue (2-methylpropanoyl)transferase] S-(2-methylbutanoyl)dihydrolipoyllysine + Thiamin diphosphate (R07604, EC 1.2.4.4). Catalysed by 2-oxoisovalerate dehydrogenase E1 component subunit alpha: KDC22_21535; 2-oxoisovalerate dehydrogenase E1 component subunit beta: KDC22_21530.
- [Dihydrolipoyllysine-residue succinyltransferase] S-glutaryldihydrolipoyllysine => Enzyme N6-(dihydrolipoyl)lysine + Glutaryl-CoA. Glutaryl-CoA + Enzyme N6-(dihydrolipoyl)lysine <=> CoA + [Dihydrolipoyllysine-residue succinyltransferase] S-glutaryldihydrolipoyllysine (R02571, EC 2.3.1.61). Catalysed by 2-oxoglutarate dehydrogenase E2 component (dihydrolipoamide succinyltransferase): odhB (KDC22_02005).
- [Dihydrolipoyllysine-residue succinyltransferase] S-succinyldihydrolipoyllysine => Succinyl-CoA + Enzyme N6-(dihydrolipoyl)lysine. Succinyl-CoA + Enzyme N6-(dihydrolipoyl)lysine <=> CoA + [Dihydrolipoyllysine-residue succinyltransferase] S-succinyldihydrolipoyllysine (R02570, EC 2.3.1.61). Catalysed by 2-oxoglutarate dehydrogenase E2 component (dihydrolipoamide succinyltransferase): odhB.
- (R)-Lipoate => Lipoyl-AMP. ATP + (R)-Lipoate <=> Diphosphate + Lipoyl-AMP (R07770, EC 6.3.1.20). Catalysed by lipoate---protein ligase: KDC22_06215.
- Octanoic acid => [Lipoyl-carrier protein E2]-N6-octanoyl-L-lysine. ATP + Octanoic acid + Lipoyl-carrier protein E2 <=> [Lipoyl-carrier protein E2]-N6-octanoyl-L-lysine + AMP + Diphosphate (R12429, EC 6.3.1.20). Catalysed by lipoate---protein ligase: KDC22_06215.
- (R)-Lipoate => Lipoylprotein. ATP + (R)-Lipoate + Glycine cleavage system H <=> Lipoylprotein + AMP + Diphosphate (R12433, EC 6.3.1.20). Catalysed by lipoate---protein ligase: KDC22_06215.
- Dihydrolipoate => Dihydrolipoyl-AMP. ATP + Dihydrolipoate <=> Dihydrolipoyl-AMP + Diphosphate (R12434). Catalysed by lipoate---protein ligase: KDC22_06215.
- (R)-Lipoate => Enzyme N6-(lipoyl)lysine. ATP + (R)-Lipoate + Lipoyl-carrier protein E2 <=> Enzyme N6-(lipoyl)lysine + AMP + Diphosphate (R12449, EC 6.3.1.20). Catalysed by lipoate---protein ligase: KDC22_06215.

[Modules complete in this genome]
- Glycine cleavage system (M00621)
- Pyruvate oxidation, pyruvate => acetyl-CoA (M00307)
- Lipoic acid biosynthesis, plants and bacteria, octanoyl-ACP => dihydrolipoyl-E2/H (M00881)
